L-isoleucine biosynthesis in Priestia koreensis

Class: Amino-acid biosynthesis. Proteins placed by automatic annotation (unreviewed entries).

Sub-pathway: 2-oxobutanoate from L-threonine
Step 1 of 1: threonine ammonia-lyase (EC 4.3.1.19). Genes: ilvA (AMD01_03390, A0A0M0LJA1)
  L-threonine = 2-oxobutanoate + NH4(+) [RHEA:22108]

Sub-pathway: L-isoleucine from 2-oxobutanoate
Step 1 of 4: acetolactate synthase (EC 2.2.1.6). Genes: AMD01_08425 (A0A0M0L7A9), AMD01_08420 (A0A0M0L872)
  2 pyruvate + H(+) = (2S)-2-acetolactate + CO2 [RHEA:25249]
Step 2 of 4: ketol-acid reductoisomerase (NADP(+)) (EC 1.1.1.86); ketol-acid reductoisomerase [NAD(P)(+)] (EC 1.1.1.383). Genes: ilvC (AMD01_08430, A0A0M0L783)
  (2R)-2,3-dihydroxy-3-methylbutanoate + NADP(+) = (2S)-2-acetolactate + NADPH + H(+) [RHEA:22068]
  (2R,3R)-2,3-dihydroxy-3-methylpentanoate + NADP(+) = (S)-2-ethyl-2-hydroxy-3-oxobutanoate + NADPH + H(+) [RHEA:13493]
Step 3 of 4: dihydroxy-acid dehydratase (EC 4.2.1.9). Genes: ilvD (AMD01_03340, A0A0M0LI78)
  (2R,3R)-2,3-dihydroxy-3-methylpentanoate = (S)-3-methyl-2-oxopentanoate + H2O [RHEA:27694]
  (2R)-2,3-dihydroxy-3-methylbutanoate = 3-methyl-2-oxobutanoate + H2O [RHEA:24809]
Step 4 of 4: branched-chain-amino-acid transaminase (EC 2.6.1.42). Genes: AMD01_06435 (A0A0M0L9C9)
  L-isoleucine + 2-oxoglutarate = (S)-3-methyl-2-oxopentanoate + L-glutamate [RHEA:24801]
  L-valine + 2-oxoglutarate = 3-methyl-2-oxobutanoate + L-glutamate [RHEA:24813]
  L-leucine + 2-oxoglutarate = 4-methyl-2-oxopentanoate + L-glutamate [RHEA:18321]
